D-alanine biosynthesis in Arthrobacter echini

Class: Amino-acid biosynthesis. Proteins placed by automatic annotation (unreviewed entries).

Sub-pathway: D-alanine from L-alanine
Step 1 of 1: alanine racemase (EC 5.1.1.1). Genes: alr (E8P82_12005, A0A4V3Z5H4), alr (FQ377_00375, A0A5D0XTH1)
  L-alanine = D-alanine [RHEA:20249]
